Lysine degradation - Haemophilus parainfluenzae
KEGG pathway hpr00310
Organism: Haemophilus parainfluenzae (Prokaryotes > Bacteria > other Gammaproteobacteria > Haemophilus)
Genes are placed on KEGG's reference pathway by orthology. The organism may not use every step.
Class: Metabolism > Amino acid metabolism

## Reactions
  (R)-2-Hydroxyglutarate <=> 2-Oxoglutarate (R13036, EC 1.1.-.-). Catalysed by (R)-2-hydroxyglutarate dehydrogenase: PARA_19680.
  [Dihydrolipoyllysine-residue succinyltransferase] S-glutaryldihydrolipoyllysine => Glutaryl-CoA. Glutaryl-CoA + Enzyme N6-(dihydrolipoyl)lysine <=> CoA + [Dihydrolipoyllysine-residue succinyltransferase] S-glutaryldihydrolipoyllysine (R02571, EC 2.3.1.61). Catalysed by 2-oxoglutarate dehydrogenase E2 component (dihydrolipoamide succinyltransferase): PARA_15270.
  Enzyme N6-(dihydrolipoyl)lysine => Enzyme N6-(lipoyl)lysine. Enzyme N6-(dihydrolipoyl)lysine + NAD+ <=> Enzyme N6-(lipoyl)lysine + NADH + H+ (R07618, EC 1.8.1.4). Catalysed by dihydrolipoyl dehydrogenase: PARA_19360.
